EMBL GEMs Desulfovirgula thermocuniculi DSM 16036: Nitrogen metabolism
Organism: Desulfovirgula thermocuniculi DSM 16036
4 reactions and 5 genes.
The model file names no subsystems; reactions are grouped by the subsystem or pathway that their identifiers have in BiGG, VMH, KEGG or MetaCyc, so a group may be only a fragment of its pathway.

1. GLYCL 2 (GLYCL_2), EC 2.1.2.10
   CO2 + 5,10-Methylenetetrahydrofolate + NADH + Ammonium -> Glycine + NAD+ + 5,6,7,8-Tetrahydrofolate  (cytosol)
   Genes: WP_027717072.1

2. Nitric oxide reductase (rubredoxin) (NORRDX)
   2 H+ + 2 Nitric oxide + 2 Rubredoxin reduced -> H2O + Nitrous oxide + 2 Rubredoxin oxidized  (cytosol)
   Genes: (WP_027717143.1 and WP_027718494.1) or (WP_027718494.1 and WP_084413182.1)

3. Nitrous oxide reductase (nadh) (N2OR), EC 1.7.99.6
   H+ + Nitrous oxide + NADH -> H2O + NAD+ + Nitrogen  (cytosol)
   Genes: WP_027717923.1

4. Nitrite Reductase (Ubiquinole-8, periplasm) (NTRIR3pp)
   3 Ubiquinol-8 [cytosol] + 2 H+ [periplasm] + Nitrite [periplasm] -> 3 Ubiquinone-8 [cytosol] + 2 H2O [periplasm] + Ammonium [periplasm]